Glycolysis in Pseudoramibacter porci

Class: Carbohydrate degradation. Proteins placed by automatic annotation (unreviewed entries).

Sub-pathway: D-glyceraldehyde 3-phosphate and glycerone phosphate from D-glucose
Step 2 of 4: glucose-6-phosphate isomerase (EC 5.3.1.9). Genes: pgi (FYJ52_08240, A0A7X2NH43)
  alpha-D-glucose 6-phosphate = beta-D-fructose 6-phosphate [RHEA:11816]
Step 3 of 4: 6-phosphofructokinase (EC 2.7.1.11). Genes: pfkA (FYJ52_08250, A0A7X2NGV1), pfkA (FYJ52_04315, A0A7X2TAB0)
  beta-D-fructose 6-phosphate + ATP = beta-D-fructose 1,6-bisphosphate + ADP + H(+) [RHEA:16109]

Sub-pathway: D-glyceraldehyde 3-phosphate from glycerone phosphate
Step 1 of 1: triose-phosphate isomerase (EC 5.3.1.1). Genes: FYJ52_03030 (A0A7X2T9H2), tpiA (FYJ52_09620, A0A7X2TBJ8)
  D-glyceraldehyde 3-phosphate = dihydroxyacetone phosphate [RHEA:18585]

Sub-pathway: pyruvate from D-glyceraldehyde 3-phosphate
Step 2 of 5: phosphoglycerate kinase (EC 2.7.2.3). Genes: pgk (FYJ52_09625, A0A7X2NHH9)
  (2R)-3-phosphoglycerate + ATP = (2R)-3-phospho-glyceroyl phosphate + ADP [RHEA:14801]
Step 3 of 5: phosphoglycerate mutase (2,3-diphosphoglycerate-dependent) (EC 5.4.2.11); phosphoglycerate mutase (2,3-diphosphoglycerate-independent) (EC 5.4.2.12). Genes: gpmA (FYJ52_02885, A0A7X2T9B3)
  (2R)-2-phosphoglycerate = (2R)-3-phosphoglycerate [RHEA:15901]
Step 4 of 5: phosphopyruvate hydratase (EC 4.2.1.11). Genes: eno (FYJ52_03795, A0A7X2TA77)
  (2R)-2-phosphoglycerate = phosphoenolpyruvate + H2O [RHEA:10164]
Step 5 of 5: pyruvate kinase (EC 2.7.1.40). Genes: pyk (FYJ52_04320, A0A7X2T9J8)
  pyruvate + ATP = phosphoenolpyruvate + ADP + H(+) [RHEA:18157]

Not placed at a step:
Other members. Genes: FYJ52_03310 (A0A7X2NF21)
